Organism: Actinoplanes friuliensis DSM 7358. Proteins placed by automatic annotation (unreviewed entries).

Sub-pathway: (S)-malate from isocitrate
Step 2 of 2: malate synthase (EC 2.3.3.9). Genes: AFR_25795 (U5W2G0)
  glyoxylate + acetyl-CoA + H2O = (S)-malate + CoA + H(+) [RHEA:18181]

Pathway: glyoxylate cycle (carbohydrate metabolism) in Actinoplanes friuliensis DSM 7358.
